External stimuli response > pathogen > pattern-triggered immunity (PTI) network > fungal elicitor response
Oryza sativa ssp. japonica, MapMan bin assignment (PLAZA 5.0)

Identifier: 26.9.1.2
Parent bin: External stimuli response > pathogen > pattern-triggered immunity (PTI) network
Child terms with annotated genes: External stimuli response > pathogen > pattern-triggered immunity (PTI) network > fungal elicitor response > CERK1-LYK5 chitin receptor complex (1); External stimuli response > pathogen > pattern-triggered immunity (PTI) network > fungal elicitor response > chitin receptor protein kinase (CEBiP) (3); External stimuli response > pathogen > pattern-triggered immunity (PTI) network > fungal elicitor response > protein kinase (PBL27/RLCK185) (5)

External stimuli response > pathogen > pattern-triggered immunity (PTI) network > fungal elicitor response > CERK1-LYK5 chitin receptor complex (1):
- LOC4346173 (chitin elicitor receptor kinase 1-like)

External stimuli response > pathogen > pattern-triggered immunity (PTI) network > fungal elicitor response > chitin receptor protein kinase (CEBiP) (3):
- LYP2
- LOC4347773 (chitin elicitor-binding protein-like)
- CEBIP (Chitin elicitor-binding protein)

External stimuli response > pathogen > pattern-triggered immunity (PTI) network > fungal elicitor response > protein kinase (PBL27/RLCK185) (5):
LOC4326523, LOC4329463, LOC4335687, LOC4344229, LOC4344400
